MapMan bin: Amino acid metabolism > biosynthesis > shikimate family > tryptophan > phosphoribosyanthranilate isomerase
Species: Hordeum vulgare
Database: MapMan bin assignment (PLAZA 5.0)
Identifier: 4.1.5.3.3
Parent bin: Amino acid metabolism > biosynthesis > shikimate family > tryptophan

Genes assigned to this bin (1):
- Horvu_MOREX_7H01G470700
